Photobacterium_phosphoreum_MAG_02__testmultiplegenomes_RAST_fbamodel_SEED_model (TheMEMOLab/SalmonMicrobialGenomeAtlas_SMGA): Galactose metabolism
Organism: Photobacterium phosphoreum
8 reactions and 13 genes.
The model file names no subsystems; reactions are grouped by the subsystem or pathway that their identifiers have in BiGG, VMH, KEGG or MetaCyc, so a group may be only a fragment of its pathway.

1. ATP:D-tagatose-6-phosphate 1-phosphotransferase (rxn02314_c0), EC 2.7.1.11, 2.7.1.144, 2.7.1.56
   ATP + D-Tagatose 6-phosphate <=> ADP + H+ + D-Tagatose 1,6-biphosphate  (cytosol_0)
   Genes: Photobacterium_phosphoreum_MAG_02__testmultiplegenomes.RAST.CDS.777

2. D tagatose 1 6 bisphosphate D glyceraldehyde 3 phosphate lyase glycerone phosphate forming (rxn00787_c0), EC 4.1.2.40
   D-Tagatose 1,6-biphosphate <=> Glycerone-phosphate + Glyceraldehyde3-phosphate  (cytosol_0)
   Genes: Photobacterium_phosphoreum_MAG_02__testmultiplegenomes.RAST.CDS.4154 or Photobacterium_phosphoreum_MAG_02__testmultiplegenomes.RAST.CDS.915

3. UDPglucose 4-epimerase (rxn00214_c0), EC 5.1.3.2
   UDP-glucose <=> UDP-galactose  (cytosol_0)
   Genes: Photobacterium_phosphoreum_MAG_02__testmultiplegenomes.RAST.CDS.352 or Photobacterium_phosphoreum_MAG_02__testmultiplegenomes.RAST.CDS.2796

4. UDPglucose:alpha-D-galactose-1-phosphate uridylyltransferase (rxn00701_c0), EC 2.7.7.12
   UDP-glucose + D-Galactose 1-phosphate <=> UDP-galactose + Glucose-1-phosphate  (cytosol_0)
   Genes: Photobacterium_phosphoreum_MAG_02__testmultiplegenomes.RAST.CDS.2043

5. Protein-N(pai)-phosphohistidine:sugar N(pai)-phosphotransferase (rxn06934_c0), EC 2.7.1.69
   Dulcose + Protein N-pros-phosphohistidine <=> Galactitol 1-phosphate + Protein histidine  (cytosol_0)
   Genes: (Photobacterium_phosphoreum_MAG_02__testmultiplegenomes.RAST.CDS.3453 or Photobacterium_phosphoreum_MAG_02__testmultiplegenomes.RAST.CDS.1055) or Photobacterium_phosphoreum_MAG_02__testmultiplegenomes.RAST.CDS.3058

6. N-Acetyl-D-galactosamine 6-phosphate amidohydrolase (rxn03504_c0), EC 3.5.1.25
   H2O + N-Acetyl-D-galactosamine 6-phosphate <=> Acetate + D-Galactosamine 6-phosphate  (cytosol_0)
   Genes: Photobacterium_phosphoreum_MAG_02__testmultiplegenomes.RAST.CDS.65 or Photobacterium_phosphoreum_MAG_02__testmultiplegenomes.RAST.CDS.921

7. ATP:D-galactose 1-phosphotransferase (rxn00808_c0), EC 2.7.1.6
   ATP + Galactose => ADP + H+ + D-Galactose 1-phosphate  (cytosol_0)
   Genes: Photobacterium_phosphoreum_MAG_02__testmultiplegenomes.RAST.CDS.2044 or Photobacterium_phosphoreum_MAG_02__testmultiplegenomes.RAST.CDS.1990

8. UTP alpha D galactose 1 phosphate uridylyltransferase (rxn00355_c0), EC 2.7.7.10
   UTP + D-Galactose 1-phosphate => PPi + UDP-galactose  (cytosol_0)
   Genes: Photobacterium_phosphoreum_MAG_02__testmultiplegenomes.RAST.CDS.2043

Genes: Photobacterium_phosphoreum_MAG_02__testmultiplegenomes.RAST.CDS.777, Photobacterium_phosphoreum_MAG_02__testmultiplegenomes.RAST.CDS.352, Photobacterium_phosphoreum_MAG_02__testmultiplegenomes.RAST.CDS.2796, Photobacterium_phosphoreum_MAG_02__testmultiplegenomes.RAST.CDS.4154, Photobacterium_phosphoreum_MAG_02__testmultiplegenomes.RAST.CDS.915, Photobacterium_phosphoreum_MAG_02__testmultiplegenomes.RAST.CDS.3453, Photobacterium_phosphoreum_MAG_02__testmultiplegenomes.RAST.CDS.1055, Photobacterium_phosphoreum_MAG_02__testmultiplegenomes.RAST.CDS.3058, Photobacterium_phosphoreum_MAG_02__testmultiplegenomes.RAST.CDS.2043, Photobacterium_phosphoreum_MAG_02__testmultiplegenomes.RAST.CDS.65, Photobacterium_phosphoreum_MAG_02__testmultiplegenomes.RAST.CDS.921, Photobacterium_phosphoreum_MAG_02__testmultiplegenomes.RAST.CDS.2044, Photobacterium_phosphoreum_MAG_02__testmultiplegenomes.RAST.CDS.1990